One subsystem of AGORA2 Dorea formicigenerans ERR2230157, a genome-scale metabolic model of Dorea formicigenerans ERR2230157, version 2.01: 8 reactions and 7 genes.

1. acyl-carrier protein synthase, EC 2.7.8.7
   apoprotein + CoA => acyl carrier protein + H+ + adenosine 3,5-bismonophosphate(4-)  (cytosol)
   MetaNetX MNXR81542

2. 2 dehydropantoate 2 reductase, EC 1.1.1.169
   2-Dehydropantoate + H+ + NADPH <=> NADP+ + (R)-Pantoate  (cytosol)
   Genes: ERR2230157.contigs.RAST.CDS.3316 or (ERR2230157.contigs.RAST.CDS.2980 or ERR2230157.contigs.RAST.CDS.337)
   MetaNetX MNXR1788

3. Pantothenate Kinase, EC 2.7.1.33
   ATP + (R)-Pantothenate => D-4-Phosphopantothenate + ADP + H+  (cytosol)
   Genes: ERR2230157.contigs.RAST.CDS.473
   Rhea 16376; KEGG R03018; MetaNetX MNXR103050

4. Phosphopantothenate-Cysteine Ligase, EC 6.3.2.-, 6.3.2.5
   D-4-Phosphopantothenate + ATP + L-cysteine => N-((R)-4-Phosphopantothenoyl)-L-cysteine + AMP + H+ + Diphosphate  (cytosol)
   Genes: ERR2230157.contigs.RAST.CDS.3066
   Rhea 25159; KEGG R04230; MetaNetX MNXR103120

5. Phosphopantothenoylcysteine Decarboxylase, EC 4.1.1.36
   N-((R)-4-Phosphopantothenoyl)-L-cysteine + H+ => CO2 + Pantetheine 4-phosphate  (cytosol)
   Genes: ERR2230157.contigs.RAST.CDS.3066 and ERR2230157.contigs.RAST.CDS.3066
   Rhea 16796; KEGG R03269; MetaNetX MNXR103098

6. Phosphopantetheine Adenylyltransferase (Ec 2.7.7.3)
   ATP + H+ + Pantetheine 4-phosphate => Dephospho-CoA + Diphosphate  (cytosol)
   Genes: ERR2230157.contigs.RAST.CDS.2804
   MetaNetX MNXR4514

7. Dephospho Coenzyme A Kinase, EC 2.7.1.24
   ATP + Dephospho-CoA => ADP + CoA + H+  (cytosol)
   Genes: ERR2230157.contigs.RAST.CDS.2658
   Rhea 18248; KEGG R00130; MetaNetX MNXR97762

8. (R)-4-Phosphopantothenate:L-Cysteine Ligase Ec:6.3.2.5
   D-4-Phosphopantothenate + CTP + L-cysteine => N-((R)-4-Phosphopantothenoyl)-L-cysteine + CMP + H+ + Diphosphate  (cytosol)
   Genes: ERR2230157.contigs.RAST.CDS.3066
   MetaNetX MNXR4400

Genes: ERR2230157.contigs.RAST.CDS.2658, ERR2230157.contigs.RAST.CDS.3316, ERR2230157.contigs.RAST.CDS.2980, ERR2230157.contigs.RAST.CDS.337, ERR2230157.contigs.RAST.CDS.473, ERR2230157.contigs.RAST.CDS.3066, ERR2230157.contigs.RAST.CDS.2804

Subsystem: CoA synthesis